AGORA2 Scardovia wiggsiae F0424: Squalene and cholesterol synthesis
Organism: Scardovia wiggsiae F0424
5 reactions and 5 genes.

1. Hydroxymethylglutaryl CoA synthase (HMGCOAS), EC 2.3.3.10
   CoA + H+ + Hydroxymethylglutaryl-CoA ⇌ Acetoacetyl-CoA + Acetyl-CoA + H2O  (cytosol)
   Genes: HMPREF9156_RS0104120

2. Mevalonate Kinase (ATP) Cytosol (MEVK1c)
   ATP + (R)-mevalonate → (R)-5-phosphonatomevalonate(3-) + ADP + H+  (cytosol)
   Genes: HMPREF9156_RS0106065

3. Phosphomevalonate Kinase, Cytosol (PMEVKc)
   (R)-5-phosphonatomevalonate(3-) + ATP → (R)-5-Diphosphomevalonate + ADP  (cytosol)
   Genes: HMPREF9156_RS0106075

4. Diphosphomevalonate Decarboxylase, Cytosol (DPMVDc)
   (R)-5-Diphosphomevalonate + ATP → ADP + CO2 + Isopentenyl diphosphate + phosphate  (cytosol)
   Genes: HMPREF9156_RS0106070

5. Isopentenyl-Diphosphate D-Isomerase (IPDDI), EC 5.3.3.2
   Isopentenyl diphosphate ⇌ Dimethylallyl diphosphate  (cytosol)
   Genes: HMPREF9156_RS0106090

Genes: HMPREF9156_RS0106070, HMPREF9156_RS0104120, HMPREF9156_RS0106090, HMPREF9156_RS0106065, HMPREF9156_RS0106075